One subsystem of AGORA2 Alistipes indistinctus YIT 12060, a genome-scale metabolic model of Alistipes indistinctus YIT 12060, version 2.01: 41 reactions and 19 genes.

1. R07384
   CMP + 2 H+ + Plasmenylethanolamine ⇌ 1-Alkenyl-2-acylglycerol + CDP-ethanolamine(1-)  (cytosol)
   Genes: g.27472.CDS.806

2. Ethanolamine ammonia-lyase, EC 4.3.1.7
   Ethanolamine → Acetaldehyde + Ammonium  (cytosol)
   Genes: g.27472.CDS.739

3. glucosamine-1-phosphate N-acetyltransferase, EC 2.3.1.157
   Acetyl-CoA + D-Glucosamine 1-phosphate → N-Acetyl-D-glucosamine 1-phosphate + CoA + H+  (cytosol)

4. Hexadecanoyl(palmitoyl)-glycerol-3-phosphate O-acyltransferase
   Glycerol 3-phosphate + fa6coa,Iso-C16:0 CoA Isohexadecanoyl-CoA ⇌ 1-hexadecanoyl-sn-glycerol 3-phosphate + CoA  (cytosol)
   Genes: g.27472.CDS.1886 and g.27472.CDS.1509

5. phosphoglucosamine mutase, EC 5.4.2.10
   D-Glucosamine 1-phosphate ⇌ D-Glucosamine 6-phosphate  (cytosol)
   Genes: 742725.3.2355_3.peg

6. Polyglycerol-phosphate alpha-glucosyltransferase
   Prenol-45n teichoic acid + 45 UDPglucose ⇌ 45 H+ + Prenol-45n teichoic acid-glucose substituted + 45 UDP  (cytosol)
   Genes: g.27472.CDS.43

7. Stearoyl-glycerol-3-phosphate O-acyltransferase
   Glycerol 3-phosphate + Stearoyl-CoA (n-C18:0CoA) → 1-octadecanoyl-sn-glycerol 3-phosphate + CoA  (cytosol)
   Genes: g.27472.CDS.1509 and g.27472.CDS.1886

8. Tetradecanoyl-CoA(myristoyl)-glycerol-3-phosphate O-acyltransferase
   Glycerol 3-phosphate + Tetradecanoyl-CoA (n-C14:0CoA) ⇌ 1-tetradecanoyl-sn-glycerol 3-phosphate + CoA  (cytosol)
   Genes: g.27472.CDS.1886 and g.27472.CDS.1509

9. DTDP-4-Dehydrorhamnose 3, 5-Epimerase, EC 5.1.3.13
   dTDP-4-dehydro-6-deoxy-alpha-D-glucose(2-) → dTDP-4-dehydro-6-deoxy-L-mannose(2-)  (cytosol)
   Genes: g.27472.CDS.2345

10. Myristoyl-lipoteichoic acid synthesis n=24 linked glucose substituted
   Myristoyllipoteichoic acid (n=24), linked, unsubstituted + 24 UDPglucose ⇌ 24 H+ + Myristoyllipoteichoic acid (n=24), linked, glucose substituted + 24 UDP  (cytosol)
   Genes: g.27472.CDS.43

11. Palmitoyl-lipoteichoic acid synthesis n=24 linked glucose substituted
   Palmitoyllipoteichoic acid (n=24), linked, unsubstituted + 24 UDPglucose ⇌ 24 H+ + Palmitoyllipoteichoic acid (n=24), linked, glucose substituted + 24 UDP  (cytosol)
   Genes: g.27472.CDS.43

12. Stearoyl-lipoteichoic acsd synthesis n=24 linked glucose substituted
   Stearoyllipoteichoic acid (n=24), linked, unsubstituted + 24 UDPglucose ⇌ 24 H+ + Stearoyllipoteichoic acid (n=24), linked, glucose substituted + 24 UDP  (cytosol)
   Genes: g.27472.CDS.43

13. Anteisopentadecanoyl-lipoteichoic acid synthesis n=24 linked glucose substituted
   Anteisopentadecanoyllipoteichoic acid (n=24), linked, unsubstituted + 24 UDPglucose ⇌ Anteisopentadecanoyllipoteichoic acid (n=24), linked, glucose substituted + 24 H+ + 24 UDP  (cytosol)
   Genes: g.27472.CDS.43

14. Anteisoheptadecanoyl-lipoteichoic acid synthesis n=24 linked glucose substituted
   Anteisoheptadecanoyllipoteichoic acid (n=24), linked, unsubstituted + 24 UDPglucose ⇌ Anteisoheptadecanoyllipoteichoic acid (n=24), linked, glucose substituted + 24 H+ + 24 UDP  (cytosol)
   Genes: g.27472.CDS.43

15. Isotetradecanoyl-lipoteichoic acid synthesis n=24 linked glucose substituted
   Isotetradecanoyllipoteichoic acid (n=24), linked, unsubstituted + 24 UDPglucose ⇌ 24 H+ + Isotetradecanoyllipoteichoic acid (n=24), linked, glucose substituted + 24 UDP  (cytosol)
   Genes: g.27472.CDS.43

16. Isopentadecanoyl-lipoteichoic acid synthesis n=24 linked glucose substituted
   Isopentadecanoyllipoteichoic acid (n=24), linked, unsubstituted + 24 UDPglucose ⇌ 24 H+ + Isopentadecanoyllipoteichoic acid (n=24), linked, glucose substituted + 24 UDP  (cytosol)
   Genes: g.27472.CDS.43

17. Isohexadecanoyl-lipoteichoic acid synthesis n=24 linked glucose substituted
   Isohexadecanoyllipoteichoic acid (n=24), linked, unsubstituted + 24 UDPglucose ⇌ 24 H+ + Isohexadecanoyllipoteichoic acid (n=24), linked, glucose substituted + 24 UDP  (cytosol)
   Genes: g.27472.CDS.43

18. Isoheptadecanoyl-lipoteichoic acid synthesis n=24 linked glucose substituted
   Isoheptadecanoyllipoteichoic acid (n=24), linked, unsubstituted + 24 UDPglucose ⇌ 24 H+ + Isoheptadecanoyllipoteichoic acid (n=24), linked, glucose substituted + 24 UDP  (cytosol)
   Genes: g.27472.CDS.43

19. myristoyl-lipoteichoic acid synthesis (n=24), linked, N-acetylglucosamine substituted, EC 2.7.8.-
   Myristoyllipoteichoic acid (n=24), linked, unsubstituted + 24 UDP-N-acetyl-alpha-D-glucosamine(2-) ⇌ 24 H+ + Myristoyllipoteichoic acid (n=24), linked, N-acetyl-D-glucosamine + 24 UDP  (cytosol)
   Genes: g.27472.CDS.788 or g.27472.CDS.443

20. palmitoyl-lipoteichoic acid synthesis (n=24), linked, N-acetylglucosamine substituted, EC 2.7.8.-
   Palmitoyllipoteichoic acid (n=24), linked, unsubstituted + 24 UDP-N-acetyl-alpha-D-glucosamine(2-) ⇌ 24 H+ + Palmitoyllipoteichoic acid (n=24), linked, N-acetyl-D-glucosamine + 24 UDP  (cytosol)
   Genes: g.27472.CDS.788 or g.27472.CDS.443

21. stearoyl-lipoteichoic acid synthesis (n=24), linked, N-acetylglucosamine substituted, EC 2.7.8.-
   Stearoyllipoteichoic acid (n=24), linked, unsubstituted + 24 UDP-N-acetyl-alpha-D-glucosamine(2-) ⇌ 24 H+ + Stearoyllipoteichoic acid (n=24), linked, N-acetyl-D-glucosamine + 24 UDP  (cytosol)
   Genes: g.27472.CDS.788 or g.27472.CDS.443

22. anteisopentadecanoyl-lipoteichoic acid synthesis (n=24), linked, N-acetylglucosamine substituted, EC 2.7.8.-
   Anteisopentadecanoyllipoteichoic acid (n=24), linked, unsubstituted + 24 UDP-N-acetyl-alpha-D-glucosamine(2-) ⇌ Anteisopentadecanoyllipoteichoic acid (n=24), linked, N-acetyl-D-glucosamine + 24 H+ + 24 UDP  (cytosol)
   Genes: g.27472.CDS.788 or g.27472.CDS.443

23. anteisoheptadecanoyl-lipoteichoic acid synthesis (n=24), linked, N-acetylglucosamine substituted, EC 2.7.8.-
   Anteisoheptadecanoyllipoteichoic acid (n=24), linked, unsubstituted + 24 UDP-N-acetyl-alpha-D-glucosamine(2-) ⇌ Anteisoheptadecanoyllipoteichoic acid (n=24), linked, N-acetyl-D-glucosamine + 24 H+ + 24 UDP  (cytosol)
   Genes: g.27472.CDS.443 or g.27472.CDS.788

24. isotetradecanoyl-lipoteichoic acid synthesis (n=24), linked, N-acetylglucosamine substituted, EC 2.7.8.-
   Isotetradecanoyllipoteichoic acid (n=24), linked, unsubstituted + 24 UDP-N-acetyl-alpha-D-glucosamine(2-) ⇌ 24 H+ + Isotetradecanoyllipoteichoic acid (n=24), linked, N-acetyl-D-glucosamine + 24 UDP  (cytosol)
   Genes: g.27472.CDS.788 or g.27472.CDS.443

25. isopentadecanoyl-lipoteichoic acid synthesis (n=24), linked, N-acetylglucosamine substituted, EC 2.7.8.-
   Isopentadecanoyllipoteichoic acid (n=24), linked, unsubstituted + 24 UDP-N-acetyl-alpha-D-glucosamine(2-) ⇌ 24 H+ + Isopentadecanoyllipoteichoic acid (n=24), linked, N-acetyl-D-glucosamine + 24 UDP  (cytosol)
   Genes: g.27472.CDS.443 or g.27472.CDS.788

26. isohexadecanoyl-lipoteichoic acid synthesis (n=24), linked, N-acetylglucosamine substituted, EC 2.7.8.-
   Isohexadecanoyllipoteichoic acid (n=24), linked, unsubstituted + 24 UDP-N-acetyl-alpha-D-glucosamine(2-) ⇌ 24 H+ + Isohexadecanoyllipoteichoic acid (n=24), linked, N-acetyl-D-glucosamine + 24 UDP  (cytosol)
   Genes: g.27472.CDS.443 or g.27472.CDS.788

27. isoheptadecanoyl-lipoteichoic acid synthesis (n=24), linked, N-acetylglucosamine substituted, EC 2.7.8.-
   Isoheptadecanoyllipoteichoic acid (n=24), linked, unsubstituted + 24 UDP-N-acetyl-alpha-D-glucosamine(2-) ⇌ 24 H+ + Isoheptadecanoyllipoteichoic acid (n=24), linked, N-acetyl-D-glucosamine + 24 UDP  (cytosol)
   Genes: g.27472.CDS.443 or g.27472.CDS.788

28. UDP-N-acetylenolpyruvoylglucosamine reductase, EC 1.1.1.158
   H+ + NADPH + UDP-N-acetyl-3-O-(1-carboxyvinyl)-D-glucosamine → NADP+ + UDP-N-acetylmuramate  (cytosol)
   Genes: g.27472.CDS.416

29. UDP-N-acetylmuramoyl-L-alanine synthetase, EC 6.3.2.8
   L-alanine + ATP + UDP-N-acetylmuramate → ADP + H+ + phosphate + UDP-N-acetylmuramoyl-L-alanine  (cytosol)
   Genes: g.27472.CDS.775

30. UDP-N-acetylmuramoyl-L-alanyl-D-glutamate synthetase, EC 6.3.2.9
   ATP + D-Glutamate + UDP-N-acetylmuramoyl-L-alanine → ADP + H+ + phosphate + UDP-N-acetylmuramoyl-L-alanyl-D-glutamate  (cytosol)
   Genes: g.27472.CDS.486

31. UDP-N-acetylmuramoyl-L-alanyl-D-glutamyl-meso-2,6-diaminopimelate synthetase, EC 6.3.2.13
   meso-2,6-Diaminoheptanedioate + ATP + UDP-N-acetylmuramoyl-L-alanyl-D-glutamate → ADP + H+ + phosphate + UDP-N-acetylmuramoyl-L-alanyl-D-gamma-glutamyl-meso-2,6-diaminopimelate  (cytosol)
   Genes: g.27472.CDS.280

32. UDP-N-acetylmuramoyl-L-alanyl-D-glutamyl-meso-2,6-diaminopimeloyl-D-alanyl-D-alanine synthetase, EC 6.3.2.15
   D-Alanyl-D-alanine + ATP + UDP-N-acetylmuramoyl-L-alanyl-D-gamma-glutamyl-meso-2,6-diaminopimelate → ADP + H+ + phosphate + UDP-N-acetylmuramoyl-L-alanyl-D-glutamyl-meso-2,6-diaminopimeloyl-D-alanyl-D-alanine  (cytosol)
   Genes: g.27472.CDS.1877 or g.27472.CDS.769

33. phospho-N-acetylmuramoyl-pentapeptide-transferase (meso-2,6-diaminopimelate), EC 2.7.8.13
   Undecaprenyl phosphate + UDP-N-acetylmuramoyl-L-alanyl-D-glutamyl-meso-2,6-diaminopimeloyl-D-alanyl-D-alanine → Undecaprenyl-diphospho-N-acetylmuramoyl-L-alanyl-D-glutamyl-meso-2,6-diaminopimeloyl-D-alanyl-D-alanine + UMP  (cytosol)
   Genes: g.27472.CDS.806

34. UDP-N-acetylglucosamine-N-acetylmuramyl-(pentapeptide)pyrophosphoryl-undecaprenol N-acetylglucosamine transferase, EC 2.4.1.227
   UDP-N-acetyl-alpha-D-glucosamine(2-) + Undecaprenyl-diphospho-N-acetylmuramoyl-L-alanyl-D-glutamyl-meso-2,6-diaminopimeloyl-D-alanyl-D-alanine → H+ + Undecaprenyl-diphospho-N-acetylmuramoyl-(N-acetylglucosamine)-L-ala-D-glu-meso-2,6-diaminopimeloyl-D-ala-D-ala + UDP  (cytosol)
   Genes: g.27472.CDS.853

35. Peptidoglycan subunit synthesis
   Peptidoglycan polymer (n-1 subunits) + H+ + Undecaprenyl-diphospho-N-acetylmuramoyl-(N-acetylglucosamine)-L-ala-D-glu-meso-2,6-diaminopimeloyl-D-ala-D-ala → Peptidoglycan polymer (n subunits) + CO2 + Undecaprenyl diphosphate  (cytosol)

36. undecaprenyl-diphosphatase, EC 3.6.1.27
   H2O + Undecaprenyl diphosphate → H+ + phosphate + Undecaprenyl phosphate  (cytosol)
   Genes: g.27472.CDS.1718

37. UDP-N-acetylglucosamine:undecaprenylphosphate N-acetylglucosamine -1-phosphate transferase, EC 2.7.8.33
   UDP-N-acetyl-alpha-D-glucosamine(2-) + Undecaprenyl phosphate → UMP + Undecaprenyl diphospho N-acetyl-glucosamine  (cytosol)
   Genes: g.27472.CDS.443 or g.27472.CDS.788

38. phospho-N-acetylmuramoyl-pentapeptide-transferase (gamma-glutamate), EC 2.7.8.13
   UDP-N-acetylmuramoyl-L-alanyl-gamma-D-glutamyl-L-lysyl-D-alanyl-D-alanine + Undecaprenyl phosphate → Undecaprenyl-diphospho-N-acetylmuramoyl-L-alanyl-gamma-D-glutamyl-L-lysyl-D-alanyl-D-alanine + UMP  (cytosol)
   Genes: g.27472.CDS.806

39. UDP-N-acetylglucosamine-N-acetylmuramyl-(pentapeptide)pyrophosphoryl-undecaprenol N-acetylglucosamine transferase, EC 2.4.1.227
   Undecaprenyl-diphospho-N-acetylmuramoyl-L-alanyl-gamma-D-glutamyl-L-lysyl-D-alanyl-D-alanine + UDP-N-acetyl-alpha-D-glucosamine(2-) → H+ + Undecaprenyl-diphospho-N-acetylmuramoyl-(N-acetylglucosamine)-L-alanyl-gamma-D-glutamyl-L-lysyl-D-alanyl-D-alanine + UDP  (cytosol)
   Genes: g.27472.CDS.853

40. Undecaprenyl diphosphate synthase, EC 2.5.1.31
   Farnesyl diphosphate + 8 Isopentenyl diphosphate → 8 Diphosphate + Undecaprenyl diphosphate  (cytosol)
   Genes: g.27472.CDS.1515

41. URFGTT, EC 2.1.1.-
   2-Octaprenyl-6-methoxy-1,4-benzoquinone + S-Adenosyl-L-methionine → 2-Octaprenyl-3-methyl-6-methoxy-1,4-benzoquinone + S-Adenosyl-L-homocysteine + H+  (cytosol)
   Genes: 742725.3.1246_13.peg

Subsystem: Cell wall biosynthesis